1-deoxy-D-xylulose 5-phosphate biosynthesis in Larkinella knui

Class: Metabolic intermediate biosynthesis. Proteins placed by automatic annotation (unreviewed entries).

Sub-pathway: 1-deoxy-D-xylulose 5-phosphate from D-glyceraldehyde 3-phosphate and pyruvate
Step 1 of 1: 1-deoxy-D-xylulose-5-phosphate synthase (EC 2.2.1.7). Genes: dxs (EHT87_18880, A0A3P1CG11)
  D-glyceraldehyde 3-phosphate + pyruvate + H(+) = 1-deoxy-D-xylulose 5-phosphate + CO2 [RHEA:12605]
